Chromatin organisation > post-translational histone modification > histone lysine methylation > class-V histone methyltransferase (Suvar)
Lotus japonicus, MapMan bin assignment (PLAZA 5.0)

Identifier: 12.3.3.6
Parent bin: Chromatin organisation > post-translational histone modification > histone lysine methylation

Genes assigned to this bin (7):
Lj1g0018773, Lj2g0012281, Lj2g0022074, Lj3g0021520, Lj4g0026497, Lj5g0022094, Lj5g0023081
